Iron-sulfur cluster biosynthesis in Bimuria novae-zelandiae CBS 107.79

Class: Cofactor biosynthesis. Proteins placed by automatic annotation (unreviewed entries).

Other members. Genes: BU23DRAFT_586372 (A0A6A5VY69)
